# Cyanoamino acid metabolism - Pseudarthrobacter quantipunctorum
KEGG pathway pqa00460
Organism: Pseudarthrobacter quantipunctorum (Prokaryotes > Bacteria > Actinomycetota > Pseudarthrobacter)
Projected from a reference pathway through KEGG orthologs, so not all of it need apply to this organism.
Only part of this genome's gene assignments is listed here.
Class: Metabolism > Metabolism of other amino acids

Reactions:
- Dhurrin => (S)-4-Hydroxymandelonitrile. Dhurrin + H2O <=> (S)-4-Hydroxymandelonitrile + beta-D-Glucose (R10035, EC 3.2.1.21). Catalysed by beta-glucosidase: WHH00_02355, WHH00_18190.
- Glycine <=> L-Serine. 5,10-Methylenetetrahydrofolate + Glycine + H2O <=> Tetrahydrofolate + L-Serine (R00945, EC 2.1.2.1). Catalysed by glycine hydroxymethyltransferase: glyA (WHH00_01930), glyA (WHH00_13220), glyA (WHH00_17765).
- Prunasin => Mandelonitrile. Prunasin + H2O <=> Mandelonitrile + D-Glucose (R02558, EC 3.2.1.21). Catalysed by beta-glucosidase: WHH00_02355, WHH00_18190.
- Amygdalin => Prunasin. Prunasin + D-Glucose <=> Amygdalin + H2O (R02985, EC 3.2.1.21). Catalysed by beta-glucosidase: WHH00_02355, WHH00_18190.
- Lotaustralin => (2R)-2-Hydroxy-2-methylbutanenitrile. Lotaustralin + H2O <=> (2R)-2-Hydroxy-2-methylbutanenitrile + beta-D-Glucose (R10039, EC 3.2.1.21). Catalysed by beta-glucosidase: WHH00_02355, WHH00_18190.
- Linamarin => Acetone cyanohydrin. Linamarin + H2O <=> Acetone cyanohydrin + beta-D-Glucose (R10040, EC 3.2.1.21). Catalysed by beta-glucosidase: WHH00_02355, WHH00_18190.
